Organism: Brassica oleracea
Source: MapMan bin assignment (PLAZA 5.0)

Genes assigned to this bin (1):
- BolC4t27501H

MapMan bin: Clade-specific metabolism > Brassicaceae > glucosinolate biosynthesis > secondary modifications > but-3-enyl hydroxylase
Identifier: 30.1.1.10.3
Parent bin: Clade-specific metabolism > Brassicaceae > glucosinolate biosynthesis > secondary modifications
